Caprolactam degradation - Shewanella frigidimarina
KEGG pathway sfr00930
Organism: Shewanella frigidimarina (Prokaryotes > Bacteria > other Gammaproteobacteria > Shewanella)
Projected from a reference pathway through KEGG orthologs, so not all of it need apply to this organism.
Class: Metabolism > Xenobiotics biodegradation and metabolism

[Reactions]
  5-Carboxy-2-pentenoyl-CoA => (3S)-3-Hydroxyadipyl-CoA. 5-Carboxy-2-pentenoyl-CoA + H2O <=> (3S)-3-Hydroxyadipyl-CoA (R06942, EC 4.2.1.17). Catalysed by 3-hydroxyacyl-CoA dehydrogenase / enoyl-CoA hydratase / 3-hydroxybutyryl-CoA epimerase: Sfri_2676; 3-hydroxyacyl-CoA dehydrogenase / enoyl-CoA hydratase / 3-hydroxybutyryl-CoA epimerase / enoyl-CoA isomerase: Sfri_0013.
  (3S)-3-Hydroxyadipyl-CoA => 3-Oxoadipyl-CoA. (3S)-3-Hydroxyadipyl-CoA + NAD+ <=> 3-Oxoadipyl-CoA + NADH + H+ (R06941, EC 1.1.1.35). Catalysed by 3-hydroxyacyl-CoA dehydrogenase / enoyl-CoA hydratase / 3-hydroxybutyryl-CoA epimerase: Sfri_2676; 3-hydroxyacyl-CoA dehydrogenase / enoyl-CoA hydratase / 3-hydroxybutyryl-CoA epimerase / enoyl-CoA isomerase: Sfri_0013.

[Compounds on the reference map, across all species]
Cyclohexanone; Cyclohexylamine; Cyclohexanol; 2-Hydroxycyclohexan-1-one; N-(6-Aminohexanoyl)-6-aminohexanoate; epsilon-Caprolactone; 3-Oxoadipyl-CoA; 6-Aminohexanoate; Cyclohexylsulfamate; 6-Hydroxyhexan-6-olide; trans-1,2-Cyclohexanediol; 1,8-Diazacyclotetradecane-2,9-dione; Adipate semialdehyde; 6-Hydroxyhexanoic acid; Adipate; Cyclohexane-1,2-dione; epsilon-Caprolactam; Cyclohexane; N-Cyclohexylformamide; Cyclohexyl isocyanide; cis-1,2-Cyclohexanediol; Adipyl-CoA; 5-Carboxy-2-pentenoyl-CoA; (3S)-3-Hydroxyadipyl-CoA; [N-(6-Aminohexanoyl)]n; 6-Aminohexanoate cyclic oligomer

[Related pathways]
  Benzoate degradation
